Rps15a
Organism: Mus musculus (translated from human by orthology)
Identifier: P62245
Protein name: Small ribosomal subunit protein uS8

Regulation collected from pathway and interaction resources:
- Map3k14 (Mitogen-activated protein kinase kinase kinase 14) acts on Rps15a [PhosphoPoint, SPIKE; PMID 14743216, 17145710]
- Signalling regulators without a cited paper, each activates Rps15a: Eif1, Eif1a, Eif1ax, Eif2s2, Eif5, Eif5b, Eif6, Rps6kb1 [Wang]
- Myc (Myc proto-oncogene protein) induces transcription of Rps15a [ENCODE-proximal, IntAct, TFactS, DoRothEA confidence A; PMID 11085504, 14519204]
- Binding partners, no direction known: Ddx39b [HPRD, SPIKE; PMID 14667819, 17145710]; Elf5 [HPRD, SPIKE; PMID 16189514, 16713569]; Ewsr1 [HPRD, SPIKE; PMID 16189514, 16713569]; Rps11 [HINT, Wang; PMID 23636399, 25901680, 25957688, 26155016, 27665925, 28723557, 28732596, 29143818, 29401259, 29875412, 31080011, 31160784, 32268098, 32680882, 32687489, 32744497, 32883864, 32908316, 32995777, 33009412, 33208940, 33289941, 33908345, 34516797, 35271311, 35489072, 35732735, 36259929, 36321656, 36951107, 37020024, 37733586, 37802027, 37992713, 38227611, 38287194, 38641729]; Rps13 [HINT, Wang; PMID 23636399, 25901680, 25957688, 26155016, 27665925, 28723557, 28732596, 29143818, 29401259, 29875412, 31080011, 31160784, 32268098, 32680882, 32687489, 32744497, 32883864, 32908316, 32995777, 33009412, 33208940, 33289941, 33908345, 34516797, 35489072, 35732735, 36259929, 36321656, 36951107, 37020024, 37733586, 37802027, 37992713, 38227611, 38287194, 38641729]; Rps2 [HINT, Wang; PMID 23636399, 25901680, 25957688, 26155016, 27665925, 28723557, 28732596, 29143818, 29875412, 31080011, 31160784, 32268098, 32680882, 32687489, 32744497, 32883864, 32908316, 32995777, 33009412, 33208940, 33289941, 33908345, 35489072, 35732735, 36259929, 36321656, 36951107, 37020024, 37733586, 37802027, 37992713, 38227611, 38287194, 38641729]; Rps21 [HINT, Wang; PMID 23636399, 25901680, 25957688, 26155016, 27665925, 28723557, 28732596, 29143818, 29875412, 31080011, 31160784, 32268098, 32680882, 32687489, 32744497, 32883864, 32908316, 32995777, 33009412, 33208940, 33289941, 33908345, 35489072, 35732735, 36259929, 36321656, 36951107, 37020024, 37733586, 37802027, 37992713, 38227611, 38287194, 38641729]; Rps23 [HINT, Wang; PMID 23636399, 25901680, 25957688, 26155016, 27665925, 28723557, 28732596, 29143818, 29401259, 29875412, 31080011, 31160784, 32268098, 32680882, 32687489, 32744497, 32883864, 32908316, 32995777, 33009412, 33208940, 33289941, 33908345, 34516797, 35489072, 35732735, 36259929, 36321656, 36951107, 37733586, 37802027, 37992713, 38227611, 38287194, 38641729]; Rps27 [HINT, Wang; PMID 23636399, 25901680, 25957688, 26155016, 27665925, 28723557, 28732596, 29143818, 29401259, 29875412, 31080011, 31160784, 32268098, 32680882, 32687489, 32744497, 32883864, 32908316, 32995777, 33009412, 33208940, 33289941, 33908345, 34516797, 35489072, 35732735, 36259929, 36321656, 36951107, 37020024, 37733586, 37802027, 37992713, 38227611, 38287194, 38641729]; Rps27l [HINT, Wang; PMID 23636399, 25901680, 25957688, 26155016, 27665925, 28723557, 28732596, 29143818, 29401259, 29875412, 31080011, 31160784, 32268098, 32680882, 32687489, 32744497, 32883864, 32908316, 32995777, 33009412, 33208940, 33289941, 33908345, 34516797, 35489072, 35732735, 36259929, 36321656, 36951107, 37020024, 37733586, 37802027, 37992713, 38227611, 38287194, 38641729]; Rps7 [HINT, Wang; PMID 23636399, 25901680, 25957688, 26155016, 27665925, 28723557, 28732596, 29143818, 29401259, 29875412, 31080011, 31160784, 32268098, 32680882, 32687489, 32744497, 32883864, 32908316, 32995777, 33009412, 33208940, 33289941, 33908345, 34516797, 35489072, 35732735, 36259929, 36321656, 36951107, 37020024, 37733586, 37802027, 37992713, 38227611, 38287194, 38641729]; Rps9 [HINT, Wang; PMID 23636399, 25901680, 25957688, 26155016, 27665925, 28723557, 28732596, 29143818, 29401259, 29875412, 31080011, 31160784, 32268098, 32680882, 32687489, 32744497, 32883864, 32908316, 32995777, 33009412, 33208940, 33289941, 33908345, 35489072, 35732735, 36259929, 36321656, 36951107, 37020024, 37733586, 37802027, 37992713, 38227611, 38287194, 38641729]